MapMan bin: Protein modification > lipidation > Cys-linked prenylation > farnesylcysteine recycling > farnesyl-L-cysteine lyase (FLCY)
Species: Manihot esculenta
Database: MapMan bin assignment (MapMan store resource 540)
Identifier: 18.3.2.2.1
Parent bin: Protein modification > lipidation > Cys-linked prenylation > farnesylcysteine recycling

Genes assigned to this bin (1):
- LOC110628401 (farnesylcysteine lyase)
